# Oxidative phosphorylation - Companilactobacillus zhachilii
KEGG pathway lzh00190
Organism: Companilactobacillus zhachilii (Prokaryotes > Bacteria > Bacilli > Companilactobacillus)
Derived from the reference map by orthology, which does not show that the pathway is active here.
Class: Metabolism > Energy metabolism

[Genes]
- D1B17_00115: NAD(P)/FAD-dependent oxidoreductase [K03885; EC 1.6.5.9]
- D1B17_00180: cytochrome ubiquinol oxidase subunit I [K00425; EC 7.1.1.7]
- cydB (D1B17_00175): cytochrome d ubiquinol oxidase subunit II [K00426; EC 7.1.1.7]
- D1B17_04685: F0F1 ATP synthase subunit alpha [K02111; EC 7.1.2.2, 7.2.2.1]
- atpD (D1B17_04695): F0F1 ATP synthase subunit beta [K02112; EC 7.1.2.2, 7.2.2.1]
- D1B17_04690: F0F1 ATP synthase subunit gamma [K02115]
- D1B17_04680: F0F1 ATP synthase subunit delta [K02113]
- D1B17_04700: F0F1 ATP synthase subunit epsilon [K02114]
- atpB (D1B17_04665): F0F1 ATP synthase subunit [K02108]
- atpF (D1B17_04675): ATP synthase F0 subunit [K02109]
- atpE (D1B17_04670): F0F1 ATP synthase subunit [K02110]

[Modules complete in this genome]
- F-type ATPase, prokaryotes and chloroplasts (M00157)
